1,4-dihydroxy-2-naphthoate biosynthesis in Pontimonas salivibrio

Class: Quinol/quinone metabolism. Proteins placed by automatic annotation (unreviewed entries).

Sub-pathway: 1,4-dihydroxy-2-naphthoate from chorismate
Step 2 of 7: 2-succinyl-5-enolpyruvyl-6-hydroxy-3-cyclohexene-1-carboxylic-acid synthase (EC 2.2.1.9). Genes: menD (C3B54_111775, A0A2L2BST0)
  isochorismate + 2-oxoglutarate + H(+) = 5-enolpyruvoyl-6-hydroxy-2-succinyl-cyclohex-3-ene-1-carboxylate + CO2 [RHEA:25593]
Step 6 of 7: 1,4-dihydroxy-2-naphthoyl-CoA synthase (EC 4.1.3.36). Genes: menB (C3B54_111780, A0A2L2BSU9)
  2-succinylbenzoyl-CoA + H(+) = 1,4-dihydroxy-2-naphthoyl-CoA + H2O [RHEA:26562]
